glycerol degradation I

Organism: Oryza sativa japonica Nipponbare
Source: RiceCyc 3.0 (computationally predicted pathway/genome database)

Steps:
1. glycerol + ATP => sn-glycerol-3-phosphate + ADP (EC 2.7.1.30; GLYCEROL-KIN-RXN)
   enzyme: glycerol kinase, encoded by LOC_Os04g55410.1 (LOC_OS04G55410.1), LOC_Os02g08130.1 (LOC_OS02G08130.1)
2. H2O + a glycerophosphodiester => sn-glycerol-3-phosphate + an alcohol (EC 3.1.4.46; GLYCPDIESTER-RXN)
   enzyme: kinase, encoded by LOC_Os08g39350.1 (LOC_OS08G39350.1), LOC_Os04g39610.1 (LOC_OS04G39610.1), LOC_Os02g37590.1 (LOC_OS02G37590.1), LOC_Os12g27102.1 (LOC_OS12G27102.1)
   enzyme: glycerophosphodiester phosphodiesterase, encoded by LOC_Os08g42390.1 (LOC_OS08G42390.1), LOC_Os07g41150.1 (LOC_OS07G41150.1), LOC_Os04g32320.1 (LOC_OS04G32320.1), LOC_Os01g55780.1 (LOC_OS01G55780.1), LOC_Os03g40670.1 (LOC_OS03G40670.1), LOC_Os02g09450.1 (LOC_OS02G09450.1), LOC_Os02g31030.1 (LOC_OS02G31030.1), LOC_Os09g17000.1 (LOC_OS09G17000.1)
   enzyme: unnamed (annotated "GLYCEROLMETAB-PWY"), encoded by LOC_Os11g12800.1 (LOC_OS11G12800.1)
3. sn-glycerol-3-phosphate + ubiquinone-8 => dihydroxy-acetone-phosphate + ubiquinol-8 (EC 1.1.99.5; GLYC3PDEHYDROG-RXN)
   enzyme: lycopene epsilon cyclase, encoded by LOC_Os01g39960.1 (LOC_OS01G39960.1)
   enzyme: dihydrolipoyl dehydrogenase, encoded by LOC_Os05g06460.1 (LOC_OS05G06460.1), LOC_Os05g06750.1 (LOC_OS05G06750.1), LOC_Os01g22520.1 (LOC_OS01G22520.1), LOC_Os01g23610.1 (LOC_OS01G23610.1)
   enzyme: glycerol-3-phosphate dehydrogenase, encoded by LOC_Os04g14790.1 (LOC_OS04G14790.1)
   enzyme: monooxygenase, encoded by LOC_Os01g59490.1 (LOC_OS01G59490.1), LOC_Os12g40540.1 (LOC_OS12G40540.1), LOC_Os12g43590.1 (LOC_OS12G43590.1)
   follows step 1

Genes (24): LOC_Os04g55410.1, LOC_Os02g08130.1, LOC_Os08g39350.1, LOC_Os08g42390.1, LOC_Os07g41150.1, LOC_Os04g32320.1, LOC_Os04g39610.1, LOC_Os01g55780.1, LOC_Os03g40670.1, LOC_Os02g09450.1, LOC_Os02g31030.1, LOC_Os02g37590.1, LOC_Os09g17000.1, LOC_Os12g27102.1, LOC_Os11g12800.1, LOC_Os01g39960.1, LOC_Os05g06460.1, LOC_Os05g06750.1, LOC_Os04g14790.1, LOC_Os01g59490.1, LOC_Os12g40540.1, LOC_Os12g43590.1, LOC_Os01g22520.1, LOC_Os01g23610.1

Identifier: PWY0-381
Synonyms: glycerol and glycerophosphodiester degradation
Pathway class: Glycerol Degradation
Linked pathways: dihydroxy-acetone-phosphate -> glycolysis I
Expected taxonomic range: Bacteria
Evidence: computational
